Organism: Homo sapiens
Evidence: text mining, prediction, high-throughput screens or automatic expansion of pathway diagrams; not curated as such by hand

Text-mined or predicted regulation:
1. Transcription factors without a cited paper, each regulates transcription of [this gene product]: CTCF, E2F1, EGR1, ETS1, FOXA1, MITF, STAT1 [PAZAR, DoRothEA confidence D]; ELF5 [ReMap, DoRothEA confidence D]; TFAP2C [ENCODE-proximal, PAZAR, DoRothEA confidence D]; ZNF263 [ENCODE-proximal]

Target: BBS4
Identifier: Q96RK4
Protein name: BBSome complex member BBS4